MapMan bin: Chromatin organisation > nucleosome remodeling > ISWI chromatin remodeling complexes > ISWI-CDM complex > component DDP
Species: Cucumis sativus
Database: MapMan bin assignment (MapMan store resource 536)
Identifier: 12.4.2.2.1
Parent bin: Chromatin organisation > nucleosome remodeling > ISWI chromatin remodeling complexes > ISWI-CDM complex

Genes assigned to this bin (2):
- csav3_6g014620
- csav3_1g043090
